A KEGG organism pathway
Organism: Arcobacter roscoffensis (Prokaryotes > Bacteria > Campylobacterota > Arcobacter)
Projected from a reference pathway through KEGG orthologs, so not all of it need apply to this organism.

Genes:
- NJU99_10140: enoyl-ACP reductase [K00076; EC 1.1.1.159]

This pathway is Secondary bile acid biosynthesis - Arcobacter roscoffensis.
KEGG pathway aros00121
Class: Metabolism > Lipid metabolism
